Eurotiomycetes sp. JF 03-4F Slimey v1.0 (EurotioJF034F_1)

Carbohydrate-active enzymes of this genome, by CAZy family (JGI protein ids).
Taxonomy ID: 1709936
Lineage: cellular organisms; Eukaryota; Opisthokonta; Fungi; Dikarya; Ascomycota; saccharomyceta; Pezizomycotina; leotiomyceta; Eurotiomycetes; unclassified Eurotiomycetes
PMID: 10
Glycoside Hydrolases (GH) in 157 proteins; GlycosylTransferases (GT) in 101 proteins; Carbohydrate Esterases (CE) in 10 proteins; Auxiliary Activitys (AA) in 40 proteins; Carbohydrate-Binding Modules (CBM) in 17 proteins

GH1
  444552
GH2
  381633
  438033
  450626
  455612
  386585
GH3
  13480
  102484
  159514
  377680
  109228
  36748
  418746
GH5
  421881
  216605
  441502
  463908
  226933
  79561
  400515
GH10
  461702
GH12
  31087
  463201
GH13
  414909
  416073
  148508
  44553
  190493
  380492
  192753
  379126
  60864
GH13+GH133
  436013
GH13+GT5
  483299
  417944
GH15
  444012
GH15+CBM20
  378417
GH16
  38335
  157361
  441113
  381972
  459090
  194751
  167859
  465562
  469806
  451629
  190174
  440329
  394581
  254867
  469551
  92836
  204900
GH16+CBM50+CBM50
  467398
GH17
  428064
  436250
  416833
  416024
  238987
  212956
  153169
GH18
  433350
  469012
  422302
  427000
  404431
  102504
GH20
  441659
  113277
GH27
  55464
  457250
GH28
  467826
  136029
  425707
  35310
GH30
  388248
  422167
GH31
  466428
  445721
  454257
  473543
GH32
  458565
  378006
GH35
  207493
  94196
GH36
  200650
GH37
  422230
GH38
  471088
GH43
  416920
  424454
  468416
  142933
  433022
  450853
  229980
GH43+CBMnc
  398507
GH47
  399143
  139780
  431957
  222682
  110957
GH51
  320953
  432779
GH55
  388611
  383897
GH63
  276656
GH64
  423365
GH65+CBMnc
  39570
GH67
  386328
GH72
  162574
  378705
  264441
GH72+CBM43
  436743
GH76
  401867
  453905
  312489
  225249
  193172
GH78
  378192
  470463
  423227
GH79
  427268
  434317
GH81
  452323
GH93
  162204
GH105
  102145
  469417
GH114
  253891
GH125
  108377
GH127
  381129
  436730
GH128
  459623
  445057
  92656
GH132
  465396
  414809
GH142
  218305
GH152
  387089
GH154
  308675
GHnc
  499381
  292693
  448315
  303506
  274407
  235750
  430430
  160690
  142356
  467586
  297764
GT1
  87590
  498856
  382340
  469144
  427414
  428541
GT2
  420619
  388585
  418687
  491855
  82969
  255801
  256307
  382974
  385353
  383153
  402117
  416840
  85391
  275987
  15642
GT3
  380856
GT4
  180103
  100124
  144189
  431198
  69246
GT8
  440503
  308809
  419062
  269324
  383314
GT15
  389164
  393405
  314474
  378716
GT20
  277102
  369175
  78497
  218361
  235679
GT21
  186050
GT22
  486921
  22184
  462022
  270005
GT24
  388332
GT32
  426151
  454782
  258436
  267387
  453681
  464361
GT33
  379455
GT34
  115990
  473766
GT35
  441323
GT39
  393668
  421296
GT41
  32113
GT43
  62965
GT48
  234862
GT50
  216366
GT57
  498668
  282920
GT58
  297664
GT59
  426946
GT62
  385007
  131055
  176298
GT66
  25934
GT69
  103407
  196708
  239992
GT71
  195422
  442433
  443018
  206461
GT76
  385386
GT90
  108850
  456528
  149059
  467734
GTnc
  433523
  76649
  483090
  454678
  382159
  376814
  255236
  380902
  101607
  433090
  236244
  186317
  465988
  421067
  230957
  38336
CE1
  377952
CE4
  489475
  115369
  158285
CE9
  40512
  414463
CE16
  133437
  487414
AA1
  102128
  72468
  326274
  189119
  441397
  92776
  465594
  454148
  95636
  258543
  444641
AA2
  428909
  451704
AA3
  413887
  240300
  436338
  266530
  459149
  277015
  147833
  230280
  219388
  387484
  463190
  479896
  263701
  460951
AA4
  498516
  409272
  480956
  457
  396404
  59544
  454962
  237638
AA5
  477335
AA6
  444403
AA11
  385804
  163789
AA12
  201084
CBM1+GH45
  236656
CBM4+GH9
  39499
CBM18+CBM18+CE4
  408778
CBM18+CE4
  465680
CBM18+GH16
  70719
CBM21
  388379
CBM48
  91243
  423863
  469787
CBM48+GH13
  186783
CBM50
  49336
CBM50+CBM50+GHnc
  188664